RNA processing > RNA modification > mRNA methylation > N6-methyladenosine demethylation
Carpinus fangiana, MapMan bin assignment (PLAZA 5.0)

Identifier: 16.5.8.3
Parent bin: RNA processing > RNA modification > mRNA methylation
Child terms with annotated genes: RNA processing > RNA modification > mRNA methylation > N6-methyladenosine demethylation > demethylase (ALKBH9) (2); RNA processing > RNA modification > mRNA methylation > N6-methyladenosine demethylation > demethylase (ALKBH10) (1)

RNA processing > RNA modification > mRNA methylation > N6-methyladenosine demethylation > demethylase (ALKBH9) (2):
Cfa005520, Cfa006968

RNA processing > RNA modification > mRNA methylation > N6-methyladenosine demethylation > demethylase (ALKBH10) (1):
Cfa006092
